Pathway: Lipoic acid metabolism - Varunaivibrio sulfuroxidans
KEGG pathway vsu00785
Organism: Varunaivibrio sulfuroxidans (Prokaryotes > Bacteria > Alphaproteobacteria > Varunaivibrio)
The steps and any description are KEGG's general ones. This genome's genes are matched to them by orthology.
Class: Metabolism > Metabolism of cofactors and vitamins

## Pyruvate oxidation, pyruvate => acetyl-CoA (module M00307, complete in this genome)
Step 1: Pyruvate + Thiamin diphosphate => 2-(alpha-Hydroxyethyl)thiamine diphosphate. Pyruvate + Thiamin diphosphate <=> 2-(alpha-Hydroxyethyl)thiamine diphosphate + CO2 (R00014, EC 1.2.4.1). Catalysed by pyruvate dehydrogenase E1 component subunit alpha: pdhA (P3M64_03005); pyruvate dehydrogenase E1 component subunit beta: P3M64_03000.
Step 2: 2-(alpha-Hydroxyethyl)thiamine diphosphate + Enzyme N6-(lipoyl)lysine <=> [Dihydrolipoyllysine-residue acetyltransferase] S-acetyldihydrolipoyllysine + Thiamin diphosphate (R03270, EC 1.2.4.1). Catalysed by pyruvate dehydrogenase E1 component subunit alpha: pdhA; pyruvate dehydrogenase E1 component subunit beta: P3M64_03000.
Step 3: [Dihydrolipoyllysine-residue acetyltransferase] S-acetyldihydrolipoyllysine => Acetyl-CoA + Enzyme N6-(dihydrolipoyl)lysine. Acetyl-CoA + Enzyme N6-(dihydrolipoyl)lysine <=> CoA + [Dihydrolipoyllysine-residue acetyltransferase] S-acetyldihydrolipoyllysine (R02569, EC 2.3.1.12). Catalysed by pyruvate dehydrogenase E2 component (dihydrolipoyllysine-residue acetyltransferase): P3M64_02995.
* Alternative to steps 1-3: Pyruvate => Acetyl-CoA. Pyruvate + CoA + NAD+ <=> Acetyl-CoA + CO2 + NADH + H+ (R00209, EC 1.2.1.104). Catalysed by pyruvate dehydrogenase E1 component subunit alpha: pdhA; pyruvate dehydrogenase E1 component subunit beta: P3M64_03000; dihydrolipoyl dehydrogenase: lpdA (P3M64_11540), lpdA (P3M64_02985); pyruvate dehydrogenase E2 component (dihydrolipoyllysine-residue acetyltransferase): P3M64_02995.
Step 4: Enzyme N6-(dihydrolipoyl)lysine <=> Enzyme N6-(lipoyl)lysine. Enzyme N6-(dihydrolipoyl)lysine + NAD+ <=> Enzyme N6-(lipoyl)lysine + NADH + H+ (R07618, EC 1.8.1.4). Catalysed by dihydrolipoyl dehydrogenase: lpdA.

## Lipoic acid biosynthesis, plants and bacteria, octanoyl-ACP => dihydrolipoyl-E2/H (module M00881, complete in this genome)
Step 1: Octanoyl-[acp] => [Lipoyl-carrier protein E2]-N6-octanoyl-L-lysine. Octanoyl-[acp] + Lipoyl-carrier protein E2 <=> [Lipoyl-carrier protein E2]-N6-octanoyl-L-lysine + Acyl-carrier protein (R12427, EC 2.3.1.181). Catalysed by lipoyl(octanoyl) transferase: lipB (P3M64_12925).
Step 2: [Lipoyl-carrier protein E2]-N6-octanoyl-L-lysine => Enzyme N6-(dihydrolipoyl)lysine. [Lipoyl-carrier protein E2]-N6-octanoyl-L-lysine + [Fe-S] cluster scaffold protein carrying a [4Fe-4S]2+ cluster + 2 S-Adenosyl-L-methionine + 2 Reduced [2Fe-2S] ferredoxin + 8 H+ <=> Enzyme N6-(dihydrolipoyl)lysine + [Fe-S] cluster scaffold protein + 2 Hydrogen sulfide + 4 Fe2+ + 2 L-Methionine + 2 5'-Deoxyadenosine + 2 Oxidized [2Fe-2S] ferredoxin (R12423, EC 2.8.1.8). Catalysed by lipoyl synthase: lipA (P3M64_02980).
Step 3: From the substrate of step 1: Octanoyl-[acp] => [Glycine cleavage system H]-N6-octanoyl-L-lysine. Octanoyl-[acp] + Glycine cleavage system H <=> [Glycine cleavage system H]-N6-octanoyl-L-lysine + Acyl-carrier protein (R12428, EC 2.3.1.181). Catalysed by lipoyl(octanoyl) transferase: lipB.
Step 4: [Glycine cleavage system H]-N6-octanoyl-L-lysine => Dihydrolipoylprotein. [Glycine cleavage system H]-N6-octanoyl-L-lysine + [Fe-S] cluster scaffold protein carrying a [4Fe-4S]2+ cluster + 2 S-Adenosyl-L-methionine + 2 Reduced [2Fe-2S] ferredoxin + 8 H+ <=> Dihydrolipoylprotein + [Fe-S] cluster scaffold protein + 2 Hydrogen sulfide + 4 Fe2+ + 2 L-Methionine + 2 5'-Deoxyadenosine + 2 Oxidized [2Fe-2S] ferredoxin (R12424, EC 2.8.1.8). Catalysed by lipoyl synthase: lipA.

## Glycine cleavage system (module M00621, complete in this genome)
Step 1: Glycine + Lipoylprotein <=> [Protein]-S8-aminomethyldihydrolipoyllysine + CO2 (R03425, EC 1.4.4.2). Catalysed by glycine cleavage system P protein (glycine dehydrogenase) subunit 1: gcvPA (P3M64_13705); glycine cleavage system P protein (glycine dehydrogenase) subunit 2: gcvPB (P3M64_13700).
Step 2: [Protein]-S8-aminomethyldihydrolipoyllysine + Tetrahydrofolate <=> Dihydrolipoylprotein + 5,10-Methylenetetrahydrofolate + Ammonia (R04125, EC 2.1.2.10). Catalysed by glycine cleavage system T protein (aminomethyltransferase): gcvT (P3M64_13715).
Step 3: Dihydrolipoylprotein <=> Lipoylprotein. Dihydrolipoylprotein + NAD+ <=> Lipoylprotein + NADH + H+ (R03815, EC 1.8.1.4). Catalysed by dihydrolipoyl dehydrogenase: lpdA.
Step 4: From the substrate of step 2: Glycine + Tetrahydrofolate => Ammonia + 5,10-Methylenetetrahydrofolate. Glycine + Tetrahydrofolate + NAD+ <=> 5,10-Methylenetetrahydrofolate + Ammonia + CO2 + NADH + H+ (R01221, EC 1.4.1.27). Catalysed by glycine cleavage system P protein (glycine dehydrogenase) subunit 1: gcvPA; glycine cleavage system P protein (glycine dehydrogenase) subunit 2: gcvPB; dihydrolipoyl dehydrogenase: lpdA; glycine cleavage system T protein (aminomethyltransferase): gcvT; glycine cleavage system H protein: gcvH (P3M64_13710).

## Further reactions
* 2-Oxoglutarate + Thiamin diphosphate => 3-Carboxy-1-hydroxypropyl-ThPP. 2-Oxoglutarate + Thiamin diphosphate <=> 3-Carboxy-1-hydroxypropyl-ThPP + CO2 (R00621, EC 1.2.4.2). Catalysed by 2-oxoglutarate dehydrogenase E1 component: P3M64_11530.
* 3-Carboxy-1-hydroxypropyl-ThPP + Enzyme N6-(lipoyl)lysine <=> [Dihydrolipoyllysine-residue succinyltransferase] S-succinyldihydrolipoyllysine + Thiamin diphosphate (R03316, EC 1.2.4.2). Catalysed by 2-oxoglutarate dehydrogenase E1 component: P3M64_11530.

## Modules complete in this genome
* Glycine cleavage system (M00621)
* Pyruvate oxidation, pyruvate => acetyl-CoA (M00307)
* Lipoic acid biosynthesis, plants and bacteria, octanoyl-ACP => dihydrolipoyl-E2/H (M00881)
